guaiacol biosynthesis

Organism: Chromochloris zofingiensis
Source: CzofingiensisCyc enzyme list, placed on PMN pathways by enzyme name (computationally predicted pathway/genome database)

Identifier: PWY18C3-23
Pathway class: Volatile Benzenoid Biosynthesis
Linked pathways: guaiacol -> phenylpropanoid volatiles glycoconjugation (tomato)
Expected taxonomic range: Eukaryota; Bacteria
Expected taxonomic range: Eukaryota; Bacteria
References: PMID 17717024, 19241574, 20456053, 22633806, 12644227, 19346240, 12952431, 20092321, 5012655, 7518088, 22103597, 24408651, 10482677, 3566281

Summary (from the reference record of this pathway):
Breeding programs for economical important crops have been mainly directed towards improving yield, shelf life, color and resistance against stress factors of biotic and abiotic nature [PMID 17717024].However, perfecting flavor has been proved to be much more difficult because of the large number of different compounds involved. For instance, the flavor of tomato is comprised of sugars, acids and more than 30 volatiles [PMID 19241574, 20456053, 22633806]. The volatile organic compound (VOC) guaiacol is one of the distinct aroma forming compounds which gives off an smoky bouquet [PMID 12644227] which has been labeled as a undesirable property for many fruits [PMID 19346240] (see also phenylpropanoid volatiles glycoconjugation (tomato) and for a summery superpathway of methylsalicylate metabolism). Nevertheless, guaiacol is contained in a number of processed food, for instance wine, coffee, tea and cocoa [PMID 10554288, 12952431, 20092321]. The methylation of catechol giving rise to guaiacol is catalyzed by a new class of O-methyltransferases characterized by its specificity for ortho-diphenolic substrates and inducibility by pathogens or elicitors [PMID 7518088]. It has been demonstrated in tomato species such as Solanum lycopersicum and Solanum pennellii that the catechol O-methyltransferase encoded by CTOMT1 exhibited a very high affinity towards catechol which was confirmed in both in vitro and in vivo experiments. Transgenic tomato plants which either overexpressed CTOMT1 or had the gene eliminated in knock-out plants showed a corresponding enhanced or significantly reduced production of guaiacol [PMID 22103597]. Tobacco (Nicotiana tabacum) contains three such ortho-diphenolic O-methyltransferases, i.e. OMT I, II, and III which have been shown to exhibit different substrate specificities. OMT I was shown to be involved in the lignin biosynthetic pathway whereas OMT II and III were pathogen-inducible [PMID 24408651] and shown to methylate catechol to form guaiacol [PMID 7518088]. OMT II and III are isoforms which appear to be encoded by the same gene but modified post-translationally which explains small molecular weight differences and digestibility by proteases [PMID 7518088]. The OMT gene encoding the catechol O-methyltransferase was identified through immuno-detection screening an expression library obtained from tobacco mosaic virus (TMV) infected Nicotiana tabacum leaves [PMID 7518088] with an purified antibody raised against OMT III [PMID 3566281]. A genomic DNA analysis of wild type tobacco species supports the notion that the catechol O-methyltransferase (OMT) from Nicotiana tabacum has been derived from predecessor genes in Nicotiana sylvestris and Nicotiana tomentosifromis [PMID 7518088]. Interestingly, the catechol O-methyltransferase encoded by OMT in Nicotiana tabacum also displayed a pronounced activity towards trans-caffeoyl-CoA forming feruloyl-CoA [PMID 10482677]. It has been reported previously that hydroxylated cinnamate derivatives are increasingly deposited into the cell wall as a barrier in response to pathogen attacks. These results would be in line with the reported enhanced expression of the gene following pathogenic infection or elicitor treatment [PMID 5012655, 24408651].

Reaction steps:
1. S-adenosyl-L-methionine + catechol => guaiacol + S-adenosyl-L-homocysteine + H+ (EC 2.1.1.6; RXN18C3-60)
   enzyme: Catechol O-methyltransferase, encoded by Cz03g11030, Cz01g32140, Cz01g32150, Cz06g14250

Genes (4): Cz03g11030, Cz01g32140, Cz01g32150, Cz06g14250
